Clusters of the STRING functional association network
Organism: Meyerozyma guilliermondii ATCC 6260
Each line gives the genes, then the name.

PGUG_00158, PGUG_00200, PGUG_00201, PGUG_00557, PGUG_00707, PGUG_00708, PGUG_00709, PGUG_00710, PGUG_00774, PGUG_00954, PGUG_01247, PGUG_01623, PGUG_01628, PGUG_01737, PGUG_01780, PGUG_01917, PGUG_02121, PGUG_02145, PGUG_02168, PGUG_02375, PGUG_02379, PGUG_02489, PGUG_02637, PGUG_02692, PGUG_02749, PGUG_02750, PGUG_02822, PGUG_02924, PGUG_03215, PGUG_03224, PGUG_03379, PGUG_03411, PGUG_03462, PGUG_03629, PGUG_03655, PGUG_03703, PGUG_03860, PGUG_03884, PGUG_03913, PGUG_04047, PGUG_04148, PGUG_04157, PGUG_04306, PGUG_04326, PGUG_04382, PGUG_04396, PGUG_04431, PGUG_04690, PGUG_04858, PGUG_04928, PGUG_05041, PGUG_05189, PGUG_05229, PGUG_05348, PGUG_05353, PGUG_05426, PGUG_05433, PGUG_05711, PGUG_05882 -> RHO GTPase cycle, and Mitotic cytokinesis
PGUG_00158, PGUG_00200, PGUG_00201, PGUG_00557, PGUG_00774, PGUG_00954, PGUG_01247, PGUG_01623, PGUG_01628, PGUG_01737, PGUG_01780, PGUG_01917, PGUG_02121, PGUG_02145, PGUG_02168, PGUG_02375, PGUG_02379, PGUG_02489, PGUG_02637, PGUG_02692, PGUG_02749, PGUG_02750, PGUG_02822, PGUG_02924, PGUG_03215, PGUG_03224, PGUG_03379, PGUG_03411, PGUG_03462, PGUG_03629, PGUG_03655, PGUG_03703, PGUG_03860, PGUG_03884, PGUG_04047, PGUG_04148, PGUG_04157, PGUG_04306, PGUG_04326, PGUG_04382, PGUG_04396, PGUG_04431, PGUG_04690, PGUG_04858, PGUG_04928, PGUG_05041, PGUG_05189, PGUG_05229, PGUG_05348, PGUG_05353, PGUG_05426, PGUG_05433, PGUG_05711, PGUG_05882 -> RHO GTPase cycle, and Mitotic cytokinesis
PGUG_00158, PGUG_00557, PGUG_00774, PGUG_00954, PGUG_01247, PGUG_01623, PGUG_01628, PGUG_01737, PGUG_01780, PGUG_01917, PGUG_02121, PGUG_02145, PGUG_02168, PGUG_02375, PGUG_02379, PGUG_02692, PGUG_02749, PGUG_02750, PGUG_02822, PGUG_02924, PGUG_03215, PGUG_03224, PGUG_03379, PGUG_03462, PGUG_03629, PGUG_03703, PGUG_03860, PGUG_03884, PGUG_04047, PGUG_04148, PGUG_04157, PGUG_04306, PGUG_04326, PGUG_04382, PGUG_04396, PGUG_04431, PGUG_04858, PGUG_04928, PGUG_05229, PGUG_05353, PGUG_05711, PGUG_05882 -> Mixed, incl. Small GTPase mediated signal transduction, and Rho GTPase activation protein
PGUG_00158, PGUG_00557, PGUG_00774, PGUG_00954, PGUG_01623, PGUG_01628, PGUG_01737, PGUG_01780, PGUG_01917, PGUG_02121, PGUG_02145, PGUG_02168, PGUG_02375, PGUG_02379, PGUG_02692, PGUG_02749, PGUG_02750, PGUG_02822, PGUG_02924, PGUG_03379, PGUG_03860, PGUG_03884, PGUG_04047, PGUG_04148, PGUG_04157, PGUG_04306, PGUG_04326, PGUG_04382, PGUG_04396, PGUG_04858, PGUG_04928, PGUG_05229, PGUG_05353, PGUG_05711 -> Small GTPase mediated signal transduction, and Rho GTPase activation protein
PGUG_00557, PGUG_00774, PGUG_00954, PGUG_01623, PGUG_01628, PGUG_01780, PGUG_01917, PGUG_02168, PGUG_02375, PGUG_02379, PGUG_02692, PGUG_02749, PGUG_02750, PGUG_02822, PGUG_03379, PGUG_03860, PGUG_03884, PGUG_04047, PGUG_04148, PGUG_04157, PGUG_04326, PGUG_04382, PGUG_04396, PGUG_04858, PGUG_04928, PGUG_05229, PGUG_05353, PGUG_05711 -> Small GTPase mediated signal transduction, and Rho GTPase activation protein
PGUG_00557, PGUG_00954, PGUG_01628, PGUG_01780, PGUG_02168, PGUG_02379, PGUG_02692, PGUG_02822, PGUG_03379, PGUG_03884, PGUG_04047, PGUG_04148, PGUG_04157, PGUG_04326, PGUG_04396, PGUG_04858, PGUG_04928, PGUG_05229, PGUG_05353 -> Mixed, incl. RHOF GTPase cycle, and CD28 dependent Vav1 pathway
PGUG_00557, PGUG_00954, PGUG_01628, PGUG_01780, PGUG_02379, PGUG_03379, PGUG_03884, PGUG_04047, PGUG_04148, PGUG_04157, PGUG_04396, PGUG_04858, PGUG_05229, PGUG_05353 -> RHOF GTPase cycle, and CD28 dependent Vav1 pathway
PGUG_03884, PGUG_04047, PGUG_04148, PGUG_04396, PGUG_05229 -> Negative regulation of Rho protein signal transduction, and Rho (Ras homology) subfamily of Ras-like small GTPases
PGUG_00954, PGUG_01628, PGUG_01780, PGUG_03379, PGUG_04858 -> CD28 dependent Vav1 pathway, and PB1 domain
PGUG_01623, PGUG_02749, PGUG_02750, PGUG_03860, PGUG_04382, PGUG_05711 -> Thigmotropism, and Regulation of RAS by GAPs
PGUG_00158, PGUG_01737, PGUG_02121, PGUG_02145, PGUG_02924, PGUG_04306 -> Pleckstrin homology domain 5, and RHOF GTPase cycle
PGUG_01247, PGUG_03224, PGUG_03629, PGUG_04431, PGUG_05882 -> Polarisome, and Formin, FH3 domain
PGUG_00200, PGUG_00201, PGUG_02489, PGUG_02637, PGUG_03411, PGUG_03655, PGUG_04690, PGUG_05041, PGUG_05189, PGUG_05348, PGUG_05426, PGUG_05433 -> Mitotic cytokinetic process, and Myosin binding
PGUG_02637, PGUG_03411, PGUG_05041, PGUG_05348, PGUG_05426 -> Myosin II complex, and Contractile ring contraction
PGUG_00892, PGUG_02378, PGUG_02715, PGUG_02937, PGUG_03869 -> Mixed, incl. Rad52 family, and Strand invasion
PGUG_00200, PGUG_00201, PGUG_02489, PGUG_03655, PGUG_04690, PGUG_05433 -> Mitotic cytokinetic process
PGUG_00707, PGUG_00708, PGUG_00709, PGUG_00710, PGUG_03913 -> Dedicator of cytokinesis, and Signaling by PTK6
PGUG_00013, PGUG_00032, PGUG_00273, PGUG_00333, PGUG_00435, PGUG_00779, PGUG_00904, PGUG_00924, PGUG_00936, PGUG_02391, PGUG_02544, PGUG_02584, PGUG_02644, PGUG_02774, PGUG_02925, PGUG_02972, PGUG_03051, PGUG_03113, PGUG_03239, PGUG_03433, PAC1, PGUG_03728, MYO1, PGUG_03800, PGUG_03994, PGUG_04162, PGUG_04206, PGUG_04300, PGUG_04302, PGUG_04307, PGUG_04718, PGUG_05074, PGUG_05427, PGUG_05722 -> Actin cytoskeleton
PGUG_00013, PGUG_00435, PGUG_00779, PGUG_00924, PGUG_00936, PGUG_02544, PGUG_02584, PGUG_02925, PGUG_02972, PGUG_03051, PGUG_03239, PAC1, PGUG_03800, PGUG_04162, PGUG_04206, PGUG_04302, PGUG_04718, PGUG_05074, PGUG_05427, PGUG_05722 -> Arp2/3 protein complex, and Microtubule associated complex
PGUG_00013, PGUG_02584, PGUG_02972, PGUG_03051, PAC1, PGUG_04206, PGUG_04302, PGUG_05074, PGUG_05427, PGUG_05722 -> Microtubule associated complex, and F-actin capping protein complex
PGUG_02584, PGUG_02972, PGUG_04302, PGUG_05074, PGUG_05427 -> Dynactin complex, and Actin capping
PGUG_00435, PGUG_00779, PGUG_00924, PGUG_00936, PGUG_02544, PGUG_02925, PGUG_03239, PGUG_03800, PGUG_04162, PGUG_04718 -> Arp2/3 protein complex, and Arp2/3 complex binding
PGUG_00924, PGUG_00936, PGUG_02925, PGUG_03239, PGUG_04162 -> Arp2/3 protein complex
PGUG_00273, PGUG_00333, PGUG_02391, PGUG_02644, PGUG_02774, PGUG_03433, PGUG_03728, MYO1, PGUG_03994, PGUG_04300, PGUG_04307 -> Mixed, incl. Rvs161p-Rvs167p complex, and Actin depolymerisation factor/cofilin -like domains
PGUG_02644, PGUG_03728, MYO1, PGUG_04300, PGUG_04307 -> BAR, and Myosin
PGUG_00625, PGUG_01437, PGUG_01547, PGUG_03009, PGUG_03364, PGUG_03628, PGUG_03792, PGUG_03812, PGUG_04475, PGUG_04521 -> Exocyst
PGUG_01547, PGUG_03364, PGUG_03792, PGUG_03812, PGUG_04521 -> Exocytosis, and Vesicle tethering involved in exocytosis
PGUG_00064, PGUG_00066, PGUG_00199, PGUG_00462, PGUG_00509, PGUG_00510, PGUG_00637, PGUG_00673, PGUG_00677, PGUG_00942, PGUG_01142, PGUG_01214, PGUG_01230, PGUG_01316, PGUG_01424, PGUG_01446, PGUG_01531, PGUG_01741, PGUG_01806, PGUG_01933, PGUG_01957, PGUG_02091, PGUG_02104, PGUG_02160, PGUG_02231, PGUG_02302, PGUG_02329, PGUG_02351, PGUG_02410, PGUG_02558, PGUG_02606, PGUG_03117, PGUG_03337, PGUG_03338, PGUG_03342, PGUG_03445, PGUG_03658, PGUG_03780, PGUG_03954, SRR1, PGUG_04170, PGUG_04362, PGUG_04439, PGUG_04445, PGUG_04633, PGUG_04772, PGUG_04786, PGUG_04816, PGUG_04998, PGUG_05220, PGUG_05279, PGUG_05724, PGUG_05793, PGUG_05913, PGUG_05915 -> Mixed, incl. Leucine-rich repeat, and GAL4-like Zn(II)2Cys6 (or C6 zinc) binuclear cluster DNA-binding domain
PGUG_01269, PGUG_01358, PGUG_02273, PGUG_02812, PGUG_03197, PGUG_03198, PGUG_03302, PGUG_03308, PGUG_03581, PGUG_04652, PGUG_05750 -> DNA damage checkpoint signaling
PGUG_00064, PGUG_00066, PGUG_00199, PGUG_00462, PGUG_00509, PGUG_00510, PGUG_00637, PGUG_00673, PGUG_00677, PGUG_00942, PGUG_01142, PGUG_01214, PGUG_01230, PGUG_01316, PGUG_01424, PGUG_01446, PGUG_01531, PGUG_01741, PGUG_01806, PGUG_01933, PGUG_01957, PGUG_02091, PGUG_02104, PGUG_02160, PGUG_02231, PGUG_02302, PGUG_02329, PGUG_02410, PGUG_02558, PGUG_02606, PGUG_03117, PGUG_03338, PGUG_03342, PGUG_03445, PGUG_03658, PGUG_03780, SRR1, PGUG_04170, PGUG_04439, PGUG_04445, PGUG_04633, PGUG_04772, PGUG_04786, PGUG_04816, PGUG_05793, PGUG_05913 -> Mixed, incl. GAL4-like Zn(II)2Cys6 (or C6 zinc) binuclear cluster DNA-binding domain, and Molecular transducer activity
PGUG_00066, PGUG_00199, PGUG_00462, PGUG_00509, PGUG_00510, PGUG_00637, PGUG_00673, PGUG_00677, PGUG_01142, PGUG_01214, PGUG_01230, PGUG_01316, PGUG_01424, PGUG_01446, PGUG_01806, PGUG_01933, PGUG_01957, PGUG_02091, PGUG_02104, PGUG_02160, PGUG_02231, PGUG_02329, PGUG_02410, PGUG_02558, PGUG_02606, PGUG_03117, PGUG_03338, PGUG_03342, PGUG_03445, PGUG_03658, PGUG_03780, SRR1, PGUG_04170, PGUG_04439, PGUG_04445, PGUG_04633, PGUG_04786, PGUG_04816, PGUG_05793, PGUG_05913 -> Mostly uncharacterized, incl. Molecular transducer activity, and Steroid catabolic process
PGUG_00066, PGUG_00199, PGUG_00462, PGUG_00509, PGUG_00510, PGUG_00637, PGUG_00677, PGUG_01142, PGUG_01230, PGUG_01316, PGUG_01424, PGUG_01446, PGUG_01806, PGUG_01933, PGUG_01957, PGUG_02091, PGUG_02104, PGUG_02160, PGUG_02329, PGUG_02410, PGUG_02558, PGUG_02606, PGUG_03117, PGUG_03342, PGUG_03445, PGUG_03658, PGUG_03780, SRR1, PGUG_04170, PGUG_04439, PGUG_04445, PGUG_04633, PGUG_05793, PGUG_05913 -> Mostly uncharacterized, incl. Molecular transducer activity, and Steroid catabolic process
PGUG_00066, PGUG_00199, PGUG_01142, PGUG_01230, PGUG_01424, PGUG_01446, PGUG_01957, PGUG_02091, PGUG_02104, PGUG_02160, PGUG_02410, PGUG_02558, PGUG_03342, PGUG_03445, SRR1, PGUG_04170, PGUG_04439, PGUG_04445, PGUG_04633, PGUG_05793, PGUG_05913 -> Mostly uncharacterized, incl. Immune response, and E3 ubiquitin-protein ligase CHIP
PGUG_00066, PGUG_01142, PGUG_01230, PGUG_01957, PGUG_02091, PGUG_02160, PGUG_02410, PGUG_02558, PGUG_04439, PGUG_04633, PGUG_05913 -> Mostly uncharacterized, incl. PX domain, and BAR domain
PGUG_01269, PGUG_02812, PGUG_03302, PGUG_03308, PGUG_03581, PGUG_05750 -> Mixed, incl. FATC domain, and Positive regulation of cellular respiration
PGUG_01142, PGUG_01230, PGUG_02091, PGUG_02410, PGUG_04439, PGUG_04633 -> Mixed, incl. PX domain, and Peroxin domain
PGUG_00199, PGUG_03342, PGUG_03445, PGUG_04170, PGUG_05793 -> E3 ubiquitin-protein ligase CHIP, and Zinc finger, ZZ-type
PGUG_00462, PGUG_00509, PGUG_00510, PGUG_00637, PGUG_00677, PGUG_01316, PGUG_01806, PGUG_01933, PGUG_02329, PGUG_02606, PGUG_03117, PGUG_03658, PGUG_03780 -> Mixed, incl. Steroid catabolic process, and F-box-like
PGUG_00462, PGUG_00509, PGUG_00510, PGUG_00637, PGUG_00677, PGUG_01806, PGUG_02329 -> Mixed, incl. Steroid catabolic process, and BAR domain-containing family
PGUG_01316, PGUG_01933, PGUG_02606, PGUG_03117, PGUG_03658, PGUG_03780 -> Mixed, incl. F-box-like, and Asparaginase activity
